Mammaliicoccus vitulinus Tienloo1

Carbohydrate-active enzymes of this genome, by CAZy family (locus or protein name [GenBank protein]).
Taxonomy ID: 71237
Lineage: cellular organisms; Bacteria; Bacillati; Bacillota; Bacilli; Caryophanales; Staphylococcaceae; Mammaliicoccus
Glycoside Hydrolases (GH) in 20 proteins; GlycosylTransferases (GT) in 21 proteins; Polysaccharide Lyases (PL) in 1 proteins; Carbohydrate Esterases (CE) in 1 proteins; Carbohydrate-Binding Modules (CBM) in 7 proteins

GH1 (5): HF021_01665 [QJF24256.1]; HF021_01785 [QJF24277.1]; HF021_12525 (AscB) [QJF26211.1]; HF021_11560 [QJF26035.1]; HF021_01780 (AscB) [QJF24276.1]
GH4 (2): HF021_11900 [QJF26096.1]; HF021_01710 [QJF24265.1]
GH13 (1): HF021_00515 (TreC) [QJF24069.1]
GH25 (1): HF021_01360 [QJF24202.1]
GH32 (2): HF021_09350 [QJF25636.1]; HF021_11930 [QJF26102.1]
GH73 (3): HF021_04055 [QJF24689.1]; HF021_10620 [QJF26357.1]; HF021_08165 [QJF25449.1]
GH120 (1): HF021_12485 [QJF26203.1]
GH170 (2): HF021_11360 [QJF26002.1]; HF021_10780 [QJF26358.1]
GHnc (3): HF021_03705 [QJF24627.1]; HF021_01880 [QJF24296.1]; HF021_11650 [QJF26052.1]
GT2 (3): HF021_04200 [QJF26299.1]; HF021_12650 [QJF26234.1]; HF021_04130 (fragment) [QJF24703.1]
GT4 (9): HF021_01860 [QJF24292.1]; HF021_04215 [QJF24716.1]; HF021_06495 (BshA) [QJF25133.1]; HF021_04225 [QJF24718.1]; HF021_02005 (fragment) [QJF26276.1]; HF021_04115 (fragment) [QJF24700.1]; HF021_05505 (fragment) [QJF24954.1]; HF021_04110 (fragment) [QJF24699.1]; HF021_12235 (GtfA) [QJF26156.1]
GT8 (1): HF021_12230 (GtfB) [QJF26155.1]
GT26 (1): HF021_04075 [QJF24692.1]
GT28 (1): HF021_06290 [QJF25100.1]
GT51 (3): HF021_06455 [QJF25126.1]; HF021_07905 [QJF25399.1]; HF021_08835 [QJF25540.1]
GT119 (2): HF021_09570 [QJF25673.1]; HF021_04540 [QJF24777.1]
GTnc (1): HF021_05580 [QJF24969.1]
PLnc (1): HF021_01990 [QJF24317.1]
CE9 (1): HF021_08535 (NagA) [QJF25509.1]
CBM50 (3): HF021_03390 [QJF24569.1]; HF021_06625 [QJF25158.1]; HF021_03155 [QJF24526.1]
CBM50+CBM50 (3): HF021_10865 [QJF25919.1]; HF021_02910 [QJF24481.1]; HF021_09610 [QJF25681.1]
CBM50+CBM50+CBM50 (1): HF021_09960 [QJF25746.1]